One subsystem of AGORA2 Lactobacillus versmoldensis DSM 14857 KCTC 3814, a genome-scale metabolic model of Lactobacillus versmoldensis DSM 14857 KCTC 3814, version 2.01: 3 reactions and 3 genes.
Reactions are grouped by the subsystem they have in other AGORA2 strains.

- D-Glutamate <-> L-glutamate in the cytoplasm. glutamate racemase (EC 5.1.1.3), encoded by FC27_RS09340.
- ATP + L-glutamate + Ammonium -> ADP + L-glutamine + H+ + phosphate in the cytoplasm. Glutamine Synthetase (EC 6.3.1.2), encoded by FC27_RS06850.
- L-glutamate + H2O + NADP+ <-> 2-Oxoglutarate + H+ + NADPH + Ammonium in the cytoplasm. glutamate dehydrogenase (NADP) (EC 1.4.1.4), encoded by FC27_RS03215.

Subsystem: Glutamate metabolism